Organism: Rhizophagus irregularis DAOM 181602=DAOM 197198. Proteins placed by automatic annotation (unreviewed entries).

Sub-pathway: succinate from succinyl-CoA (ligase route)
Step 1 of 1: succinate--CoA ligase (ADP-forming) (EC 6.2.1.5). Genes: GLOIN_2v1575162 (U9T1A7)
  succinate + ATP + CoA = succinyl-CoA + ADP + phosphate [RHEA:17661]

Sub-pathway: fumarate from succinate (eukaryal route)
Step 1 of 1: succinate dehydrogenase (EC 1.3.5.1). Genes: GLOIN_2v1627965 (U9TSB3), GLOIN_2v1632017 (A0A2H5U282)
  a quinone + succinate = fumarate + a quinol [RHEA:40523]

Not placed at a step:
Other members. Genes: GLOIN_2v1578488 (U9U6I8), GLOIN_2v536481 (U9UIA7)

Pathway: tricarboxylic acid cycle (carbohydrate metabolism) in Rhizophagus irregularis DAOM 181602=DAOM 197198.
